# Sesquiterpenoid and triterpenoid biosynthesis - Pseudofrankia inefficax
KEGG pathway fri00909
Organism: Pseudofrankia inefficax (Prokaryotes > Bacteria > Actinomycetota > Pseudofrankia)
Genes are placed on KEGG's reference pathway by orthology. The organism may not use every step.
Class: Metabolism > Metabolism of terpenoids and polyketides

Reactions
* Squalene <=> Diploptene (R07322, EC 5.4.99.17). Catalysed by squalene-hopene/tetraprenyl-beta-curcumene cyclase: FraEuI1c_2682, FraEuI1c_5917.
* Squalene => Diplopterol. Squalene + H2O <=> Diplopterol (R07323, EC 4.2.1.129). Catalysed by squalene-hopene/tetraprenyl-beta-curcumene cyclase: FraEuI1c_2682, FraEuI1c_5917.
* trans,trans-Farnesyl diphosphate => (1E,4S,5E,7R)-Germacra-1(10),5-dien-11-ol. trans,trans-Farnesyl diphosphate + H2O <=> (1E,4S,5E,7R)-Germacra-1(10),5-dien-11-ol + Diphosphate (R07647, EC 4.2.3.22). Catalysed by germacradienol/geosmin synthase: FraEuI1c_3502.
* (1E,4S,5E,7R)-Germacra-1(10),5-dien-11-ol => Geosmin. (1E,4S,5E,7R)-Germacra-1(10),5-dien-11-ol + H2O <=> Geosmin + Acetone (R09487, EC 4.1.99.16). Catalysed by germacradienol/geosmin synthase: FraEuI1c_3502.
* trans,trans-Farnesyl diphosphate => (-)-Germacrene D. trans,trans-Farnesyl diphosphate <=> (-)-Germacrene D + Diphosphate (R07648, EC 4.2.3.75). Catalysed by germacradienol/geosmin synthase: FraEuI1c_3502.
